Lipid and atherosclerosis - Ictidomys tridecemlineatus (thirteen-lined ground squirrel)
KEGG pathway iti05417
Organism: Ictidomys tridecemlineatus (thirteen-lined ground squirrel) (Eukaryotes > Animals > Mammals > Rodents)
Projected from a reference pathway through KEGG orthologs, so not all of it need apply to this organism.
Class: Human Diseases > Cardiovascular disease

## Interactions and regulation (reference wiring, genes placed by orthology)
- Key: -> activation, -| inhibition, => induced expression, =| repressed expression, --- binding, -+- dissociation, ..> indirect effect, -/- lost interaction, ... state change.
- [Protein]-N(epsilon)-(carboxymethyl)lysine/[Protein]-N(epsilon)-(carboxyethyl)lysine/[Protein]-pyrraline -> Olr1; Ager
- Ager -> Hydrogen peroxide/Superoxide (indirect effect)
- Ager -> the complex of Rac1 + Nox1/Cybb + Cyba + Ncf1 + Ncf2 + Ncf4 (indirect effect)
- the complex of Rac1 + Nox1/Cybb + Cyba + Ncf1 + Ncf2 + Ncf4 -> Hydrogen peroxide/Superoxide
- Hydrogen peroxide/Superoxide -> Src (indirect effect)
- Src -> Rac1; Cdc42/101966144 [CDC42]; Hras/Kras/Nras
- Src -> Jak2 (indirect effect)
- Jak2 -> Stat3 (phosphorylation)
- Hras/Kras/Nras -> Mapk3/Mapk1; Mapk11 group (Mapk11, Mapk12, Mapk13, Mapk14)
- Mapk11 group -> Nfkb1/Rela (indirect effect)
- Nfkb1/Rela =| Nos3; Bcl2
- Nfkb1/Rela -> Sele; Selp; Icam1; Vcam1; 101969207 [CCL2]; Cxcl8/120892254 [IL8]; Mmp1/Mmp9/101957150 [MMP3]; Fas; Il1b; Il6; Tnf
- Mapk3/Mapk1 -> Nfkb1/Rela (indirect effect)
- Cdc42/101966144 [CDC42] -> Map2k4/Map2k7; Map2k3
- Map2k3 -> Mapk11 group (phosphorylation)
- Map2k4/Map2k7 -> Mapk8/Mapk10/Mapk9 (phosphorylation)
- Mapk8/Mapk10/Mapk9 -> Fos/Jun (phosphorylation)
- Fos/Jun => 101969207 [CCL2]; Icam1; Cxcl8/120892254 [IL8]
- Rac1 -> Map2k4/Map2k7; Map2k3
- Olr1 -> Rock2
- Olr1 --- Arhgef1
- Olr1 -> Mapk8/Mapk10/Mapk9; Prkca; the complex of Rac1 + Nox1/Cybb + Cyba + Ncf1 + Ncf2 + Ncf4 (indirect effect)
- Arhgef1 -> Mmp1; Rhoa/101959358 [RHOA]/101971159 [RHOA]
- Mmp1 -> Rhoa/101959358 [RHOA]/101971159 [RHOA]
- Rhoa/101959358 [RHOA]/101971159 [RHOA] -> Rock2
- Rock2 -| Nos3 (phosphorylation)
- Prkca -> Pou2f1/Pou2f2/Pou2f3 (indirect effect)
- Pou2f1/Pou2f2/Pou2f3 => Olr1; Cd40; Cd40lg
- Pou2f1/Pou2f2/Pou2f3 =| Cyp1a1/Cyp2j2/101978105 [CYP2J]
- Mapk8/Mapk10/Mapk9 -| Sod2 (indirect effect)
- Pik3cb group (Pik3cb, Pik3ca, Pik3cd, Pik3r1, Pik3r2, Pik3r3, 101962660 [PIK3CA_B_D], 101965906 [PIK3CA_B_D], 101968896 [PIK3CA_B_D]) -> Phosphatidylinositol-3,4,5-trisphosphate
- Phosphatidylinositol-3,4,5-trisphosphate -> Akt2/Akt1/Akt3
- Akt2/Akt1/Akt3 -> Bcl2l1/101970798 [BCL2L1]/101973874 [BCL2L1]; Bcl2
- Akt2/Akt1/Akt3 -> Nos3 (phosphorylation)
- Akt2/Akt1/Akt3 -| Bax; Bad (phosphorylation)
- Hspd1 group (Hspd1, Hspa6, Hspa8, Hspa2, Hspa4, Hsp90ab1, Hsp90aa1, Hsp90b1, 101964156 [groEL], 101955831 [HSPA1_6_8], 101956126 [HSPA1_6_8], 101956412 [HSPA1_6_8], 101975245 [HSP90A], 101976555 [HSP90A]) -> Tlr2
- Tlr2 -> the complex of Myd88 + Tirap
- Ncf1 -> Hydrogen peroxide/Superoxide (indirect effect)
- Lbp/101958206 [LBP] --- Cd14
- Cd14 -> Tlr4
- Tlr4 -> the complex of Myd88 + Tirap; Ticam2
- Ticam2 -> Ticam1
- Ticam1 -> the complex of Traf3 + Mib1/Mib2
- the complex of Traf3 + Mib1/Mib2 -> Tank
- Tank -> the complex of Tbk1 + Ikbke
- the complex of Tbk1 + Ikbke -> Irf7; Irf3 (phosphorylation)
- Irf7 => Ifnb1 group (Ifnb1, 101969049 [IFNA], 101969327 [IFNA], 101970097 [IFNA], 101970392 [IFNA], 101970683 [IFNA], 101971255 [IFNA], 101971535 [IFNA], 101974316 [IFNA], 101976283 [IFNA], 101971846 [IFNB], 101975152 [IFNB], 101975434 [IFNB], 101975998 [IFNB])
- Irf3 => Ifnb1 group
- Ly96 --- Tlr4
- Myd88 -> the complex of Irak1 + Traf6 + Irak4
- Traf6 -> the complex of Map3k7 + Tab1 + Tab2
- Map3k7 -> Chuk/Ikbkb/Ikbkg; Map2k3; Map2k4/Map2k7 (phosphorylation)
- Chuk/Ikbkb/Ikbkg phosphorylates Nfkbia
- Nfkb1/Rela => Sele; Selp; Icam1; Vcam1; 101969207 [CCL2]; Cxcl8/120892254 [IL8]; Mmp1/Mmp9/101957150 [MMP3]; Fas; Il1b; Il6; Tnf
- Cd36 --- Lyn
- Lyn -> Ptk2; Vav2/Vav1/Vav3
- Vav2/Vav1/Vav3 -> Rac1
- Rac1 -> the complex of Nox1/Cybb + Cyba + Ncf1 + Ncf2 + Ncf4
- the complex of Pparg + Rxra/Rxrb/Rxrg => Cd36; Pparg
- Tlr2/Tlr4/Tlr6 -> the complex of Myd88 + Tirap
- Tlr2/Tlr4/Tlr6 -> Mapk3/Mapk1 (indirect effect)
- Mapk3/Mapk1 -> Rap1a/Rap1b/101962074 [RAP1B] (indirect effect)
- Rap1a/Rap1b/101962074 [RAP1B] -> Rac1
- Olr1 -> the complex of Nox1/Cybb + Cyba + Ncf1 + Ncf2 + Ncf4 (indirect effect)
- Cyba -> Hydrogen peroxide/Superoxide
- Hydrogen peroxide/Superoxide -> Nfkb1/Rela (indirect effect)
- Nfkb1/Rela => Ccl5; 101967830 [CCL3]/101968303 [CCL3]; 101954372 [CXCL1_2_3]/101964412 [CXCL1_2_3]; Il12a/Il12b; Nlrp3; Il18; Olr1
- Myd88 -> the complex of Irak1 + Traf6 + Irak4
- Calcium cation -> Camk2b group (Camk2b, Camk2a, Camk2g, Camk2d)
- Camk2b group -> Hydrogen peroxide (indirect effect)
- Traf6 -> the complex of Map3k7 + Tab1 + Tab2
- the complex of Map3k7 + Tab1 + Tab2 -> Chuk/Ikbkb/Ikbkg (phosphorylation)
- Nfkbia -+- Nfkb1/Rela
- Hspa5 -| Eif2ak3; Ern1
- Ern1 -> Traf2
- Traf2 -> Map3k7; Map3k5; Xbp1
- Map3k5 -> Mapk8/Mapk10/Mapk9 (phosphorylation)
- Map3k7 -> Nfkb1/Rela (indirect effect)
- Eif2ak3 -> Eif2s1
- Eif2s1 -> Atf4/101958119 [ATF4]
- Atf4/101958119 [ATF4] => Ddit3
- Ddit3 => Ero1a
- Ero1a -> Itpr1 (indirect effect)
- Nlrp3 --- Pycard
- Pycard --- Casp1
- Casp1 -> Casp1
- Casp1 -> Il1b; Il18
- Tnfsf10 -> 101959922 [TNFRSF10A_B]
- 101959922 [TNFRSF10A_B] -> Casp8 (indirect effect)
- Casp8 -> Bid; Casp6; Casp3/101967214 [CASP3]; Casp7
- Vldlr -> Pik3cb group
- Phosphatidylinositol-3,4,5-trisphosphate -> Pdpk1; Plcb1 group (Plcb1, Plcb2, Plcb3, Plcb4, Plcg1)
- Plcb1 group -> D-myo-Inositol 1,4,5-trisphosphate
- Pdpk1 -> Akt2/Akt1/Akt3
- Akt2/Akt1/Akt3 -| Gsk3b (phosphorylation)
- Gsk3b -| Nfatc1/Nfatc2/Nfatc3 (phosphorylation)
- Calcium cation --- Calm1 group (Calm1, Calml6, Calm2, Calml4, Calml5, Calm3, 101975217 [CALM], 101976513 [CALM])
- Calm1 group -> Ppp3cb group (Ppp3cb, Ppp3ca, Ppp3cc, Ppp3r1, Ppp3r2)
- Ppp3cb group -> Nfatc1/Nfatc2/Nfatc3 (dephosphorylation)
- Tnf -> Tnfrsf1a
- Tnfrsf1a -> Casp8 (indirect effect)
- Faslg -> Fas
- Fas -> Casp8 (indirect effect)
- Olr1 -| Bcl2 (indirect effect)
- Olr1 => Bax (indirect effect)
- Bcl2 -| Bax
- 101955750 [CYC] group (101955750 [CYC], 101956388 [CYC], 101957481 [CYC], 101972402 [CYC], 101973277 [CYC], 101974249 [CYC], 101976326 [CYC], 101978532 [CYC], 106144614 [CYC]) -> Casp9
- 101955750 [CYC] group --- Apaf1
- Casp9 -> Casp6; Casp3/101967214 [CASP3]; Casp7

## Genes
- 101962660: phosphatidylinositol-4,5-bisphosphate 3-kinase catalytic subunit alpha/beta/delta [K00922; EC 2.7.1.153]
- 101965906: phosphatidylinositol-4,5-bisphosphate 3-kinase catalytic subunit alpha/beta/delta [K00922; EC 2.7.1.153]
- 101968896: phosphatidylinositol-4,5-bisphosphate 3-kinase catalytic subunit alpha/beta/delta [K00922; EC 2.7.1.153]
- Pik3cb (101970750): phosphatidylinositol 4,5-bisphosphate 3-kinase catalytic subunit beta isoform [K00922; EC 2.7.1.153]
- Pik3ca (101976353): phosphatidylinositol 4,5-bisphosphate 3-kinase catalytic subunit alpha isoform [K00922; EC 2.7.1.153]
- Pik3cd (101978230): phosphatidylinositol 4,5-bisphosphate 3-kinase catalytic subunit delta isoform isoform X1 [K00922; EC 2.7.1.153]
- Plcg1 (101955103): 1-phosphatidylinositol 4,5-bisphosphate phosphodiesterase gamma-1 [K01116; EC 3.1.4.11]
- Casp1 (101954543): caspase 1 [K01370; EC 3.4.22.36]
- Mmp1 (101957438): interstitial collagenase [K01388; EC 3.4.24.7]
- 101957150: matrix metalloproteinase-3 (stromelysin 1, progelatinase) [K01394; EC 3.4.24.17]
- Mmp9 (101957241): matrix metalloproteinase-9 [K01403; EC 3.4.24.35]
- Apaf1 (101954329): apoptotic protease-activating factor [K02084]
- Bad (101960598): bcl2-associated agonist of cell death isoform X2 [K02158]
- Bax (101976941): apoptosis regulator BAX isoform X1 [K02159]
- Bcl2 (101974269): apoptosis regulator Bcl-2 isoform X1 [K02161]
- Calm1 (101967074): calmodulin-1 [K02183]
- Calml6 (101972436): calmodulin-like protein 6 [K02183]
- Calm2 (101972472): calmodulin-2 [K02183]
- 101975217: calmodulin [K02183]
- Calml4 (101975260): calmodulin-like protein 4 isoform X1 [K02183]
- 101976513: calmodulin [K02183]
- Calml5 (101976794): calmodulin-like protein 5 [K02183]
- Calm3 (101978138): calmodulin-3 isoform X2 [K02183]
- 101967214: caspase 3 [K02187; EC 3.4.22.56]
- Casp3 (101975129): caspase-3 isoform X1 [K02187; EC 3.4.22.56]
- Nfkb1 (101972573): nuclear factor NF-kappa-B p105 subunit isoform X2 [K02580]
- Pik3r1 (101962360): phosphatidylinositol 3-kinase regulatory subunit alpha isoform X1 [K02649]
- Pik3r2 (101964684): phosphatidylinositol 3-kinase regulatory subunit beta [K02649]
- Pik3r3 (101972903): phosphatidylinositol 3-kinase regulatory subunit gamma [K02649]
- Prkca (101970466): protein kinase C alpha type [K02677; EC 2.7.11.13]
- Hras (101959985): GTPase HRas isoform X2 [K02833]
- Gsk3b (101976552): glycogen synthase kinase-3 beta isoform X1 [K03083; EC 2.7.11.26]
- Tnf (101964913): tumor necrosis factor [K03156]
- Tnfrsf1a (101965886): tumor necrosis factor receptor superfamily member 1A isoform X3 [K03158]
- Cd40 (101968821): tumor necrosis factor receptor superfamily member 5 isoform X1 [K03160]
- Cd40lg (101972569): CD40 ligand isoform X1 [K03161]
- Traf2 (101958428): TNF receptor-associated factor 2 isoform X6 [K03173; EC 2.3.2.27]
- Traf3 (101954610): TNF receptor-associated factor 3 isoform X2 [K03174]
- Traf6 (101956666): TNF receptor-associated factor 6 [K03175; EC 2.3.2.27]
- Eif2s1 (101957131): translation initiation factor 2 subunit 1 [K03237]
- Hspa6 (101954808): heat shock 70 kDa protein 6 [K03283]
- 101955831: heat shock 70kDa protein 1/6/8 [K03283]
- 101956126: heat shock 70kDa protein 1/6/8 [K03283]
- 101956412: heat shock 70kDa protein 1/6/8 [K03283]
- Hspa8 (101977008): heat shock cognate 71 kDa protein [K03283]
- Hspd1 (101962853): chaperonin GroEL [K04077; EC 5.6.1.7]
- 101964156: chaperonin GroEL [K04077; EC 5.6.1.7]
- 101975245: molecular chaperone HtpG [K04079]
- Hsp90ab1 (101975653): heat shock protein HSP 90-beta [K04079]
- Hsp90aa1 (101976233): heat shock protein HSP 90-alpha [K04079]
- 101976555: molecular chaperone HtpG [K04079]
- Ppp3cb (101970348): serine/threonine-protein phosphatase 2B catalytic subunit beta isoform isoform X8 [K04348; EC 3.1.3.16]
- Ppp3ca (101973345): serine/threonine-protein phosphatase 2B catalytic subunit alpha isoform isoform X1 [K04348; EC 3.1.3.16]
- Ppp3cc (101975512): serine/threonine-protein phosphatase 2B catalytic subunit gamma isoform isoform X1 [K04348; EC 3.1.3.16]
- Rap1a (101961381): ras-related protein Rap-1A isoform X1 [K04353]
- Mapk3 (101957333): mitogen-activated protein kinase 3 [K04371; EC 2.7.11.24]
- Mapk1 (101970679): mitogen-activated protein kinase 1 [K04371; EC 2.7.11.24]
- 101958119: cyclic AMP-dependent transcription factor ATF-4 [K04374]
- Atf4 (101961798): cyclic AMP-dependent transcription factor ATF-4 [K04374]
- Fos (101959407): proto-oncogene c-Fos [K04379]
- Faslg (101965108): tumor necrosis factor ligand superfamily member 6 [K04389]
- Fas (101960630): tumor necrosis factor receptor superfamily member 6 [K04390]
- Cd14 (101976910): monocyte differentiation antigen CD14 [K04391]
- Rac1 (101963776): ras-related C3 botulinum toxin substrate 1 [K04392]
- Cdc42 (101959100): cell division control protein 42 homolog isoform X2 [K04393]
- 101966144: cell division control protein 42 [K04393]
- Casp6 (101963425): caspase 6 [K04396; EC 3.4.22.59]
- Casp7 (101967641): caspase 7 [K04397; EC 3.4.22.60]
- Casp8 (101958442): caspase-8 isoform X1 [K04398; EC 3.4.22.61]
- Casp9 (101968688): caspase-9 [K04399; EC 3.4.22.62]
- Tab1 (101962653): TGF-beta-activated kinase 1 and MAP3K7-binding protein 1 isoform X3 [K04403]
- Tab2 (101969559): TGF-beta-activated kinase 1 and MAP3K7-binding protein 2 isoform X1 [K04404]
- Map3k5 (101976557): mitogen-activated protein kinase kinase kinase 5 [K04426; EC 2.7.11.25]
- Map3k7 (101958947): mitogen-activated protein kinase kinase kinase 7 isoform X1 [K04427; EC 2.7.11.25]
- Map2k4 (101975990): dual specificity mitogen-activated protein kinase kinase 4 isoform X1 [K04430; EC 2.7.12.2]
- Map2k7 (101971730): dual specificity mitogen-activated protein kinase kinase 7 isoform X2 [K04431; EC 2.7.12.2]
- Map2k3 (101960440): dual specificity mitogen-activated protein kinase kinase 3 isoform X1 [K04432; EC 2.7.12.2]
- Mapk8 (101963371): mitogen-activated protein kinase 8 isoform X2 [K04440; EC 2.7.11.24]
- Mapk10 (101976523): mitogen-activated protein kinase 10 isoform X1 [K04440; EC 2.7.11.24]
- Mapk9 (101978549): mitogen-activated protein kinase 9 isoform X2 [K04440; EC 2.7.11.24]
- Mapk11 (101963453): mitogen-activated protein kinase 11 [K04441; EC 2.7.11.24]
- Mapk12 (101963744): mitogen-activated protein kinase 12 isoform X1 [K04441; EC 2.7.11.24]
- Mapk13 (101965101): mitogen-activated protein kinase 13 isoform X2 [K04441; EC 2.7.11.24]
- Mapk14 (101965394): mitogen-activated protein kinase 14 isoform X1 [K04441; EC 2.7.11.24]
- Nfatc1 (101956975): nuclear factor of activated T-cells, cytoplasmic 1 isoform X1 [K04446]
- Jak2 (101977091): tyrosine-protein kinase JAK2 [K04447; EC 2.7.10.2]
- Jun (101954731): transcription factor AP-1 [K04448]
- Tp53 (101957738): cellular tumor antigen p53 [K04451]
- Ddit3 (101971356): DNA damage-inducible transcript 3 protein [K04452]
- Akt2 (101955522): RAC-beta serine/threonine-protein kinase [K04456; EC 2.7.11.1]
- Akt1 (101969987): RAC-alpha serine/threonine-protein kinase isoform X1 [K04456; EC 2.7.11.1]
- Akt3 (101972098): RAC-gamma serine/threonine-protein kinase isoform X1 [K04456; EC 2.7.11.1]
- Chuk (101955124): inhibitor of nuclear factor kappa-B kinase subunit alpha [K04467; EC 2.7.11.10]
- 101959358: Ras homolog gene family, member A [K04513]
- Rhoa (101966426): transforming protein RhoA [K04513]
- 101971159: Ras homolog gene family, member A [K04513]
- Camk2b (101958827): calcium/calmodulin-dependent protein kinase type II subunit beta isoform X1 [K04515; EC 2.7.11.17]
- Camk2a (101963322): calcium/calmodulin-dependent protein kinase type II subunit alpha isoform X1 [K04515; EC 2.7.11.17]
- Camk2g (101968534): calcium/calmodulin-dependent protein kinase type II subunit gamma isoform X6 [K04515; EC 2.7.11.17]
- Camk2d (101974296): calcium/calmodulin-dependent protein kinase type II subunit delta isoform X9 [K04515; EC 2.7.11.17]
- Il1b (101963670): interleukin-1 beta [K04519]
- Sod2 (101963302): superoxide dismutase [Mn], mitochondrial [K04564; EC 1.15.1.1]
- Bcl2l1 (101955352): bcl-2-like protein 1 [K04570]
- 101970798: Bcl-2-like 1 (apoptosis regulator Bcl-X) [K04570]
- 101973874: Bcl-2-like 1 (apoptosis regulator Bcl-X) [K04570]
- Stat3 (101966508): signal transducer and activator of transcription 3 [K04692]
- Tnfsf10 (101957838): tumor necrosis factor ligand superfamily member 10 isoform X1 [K04721]
- 101959922: tumor necrosis factor receptor superfamily member 10A/B [K04722]
- Bid (101957874): BH3 interacting domain death agonist [K04726]
- Myd88 (101973295): myeloid differentiation primary response protein MyD88 [K04729]
- Irak1 (101972544): interleukin-1 receptor-associated kinase 1 isoform X1 [K04730; EC 2.7.11.1]
- Irak4 (101972002): interleukin-1 receptor-associated kinase 4 [K04733; EC 2.7.11.1]
- Nfkbia (101966799): NF-kappa-B inhibitor alpha [K04734]
- Rela (101955316): transcription factor p65 [K04735]
- Itpr1 (101962775): inositol 1,4,5-trisphosphate receptor type 1 isoform X9 [K04958]
- 101958206: lipopolysaccharide-binding protein [K05399]
- Lbp (101958966): lipopolysaccharide-binding protein [K05399]
- Ly96 (101968764): lymphocyte antigen 96 [K05400]
- Tirap (101967682): toll-interleukin 1 receptor (TIR) domain-containing adaptor protein [K05403]
- Il6 (101955981): LOW QUALITY PROTEIN: interleukin-6 [K05405]
- Il12a (101968822): interleukin-12 subunit alpha [K05406]
- 101967830: C-C motif chemokine 3 [K05408]
- 101968303: C-C motif chemokine 3 [K05408]
- Ticam2 (106144615): TIR domain-containing adapter molecule 2 [K05409]
- Tbk1 (101973924): serine/threonine-protein kinase TBK1 isoform X1 [K05410; EC 2.7.11.10]
- Irf3 (101961861): interferon regulatory factor 3 [K05411]
- 101969049: interferon alpha [K05414]
- 101969327: interferon alpha [K05414]
- 101970097: interferon alpha [K05414]
- 101970392: interferon alpha [K05414]
- 101970683: interferon alpha [K05414]
- 101971255: interferon alpha [K05414]
- 101971535: interferon alpha [K05414]
- 101974316: interferon alpha [K05414]
- 101976283: interferon alpha [K05414]
- Ifnb1 (101968765): interferon beta [K05415]
- 101971846: interferon beta [K05415]
- 101975152: interferon beta [K05415]
- 101975434: interferon beta [K05415]
- 101975998: interferon beta [K05415]
- Il12b (101973239): interleukin-12 subunit beta isoform X2 [K05425]
- Il18 (101961568): interleukin-18 [K05482]
- 101954372: C-X-C motif chemokine 1/2/3 [K05505]
- 101964412: C-X-C motif chemokine 1/2/3 [K05505]
- Nfe2l2 (101965142): nuclear factor erythroid 2-related factor 2 [K05638]
- Abca1 (101977295): ATP-binding cassette, subfamily A (ABC1), member 1 [K05641]
- Abcg1 (101969953): ATP-binding cassette, subfamily G (WHITE), member 1 [K05679]
- Src (101962014): proto-oncogene tyrosine-protein kinase Src isoform X3 [K05704; EC 2.7.10.2]
- Ptk2 (101973091): focal adhesion kinase 1 isoform X1 [K05725; EC 2.7.10.2]
- Vav2 (101958429): LOW QUALITY PROTEIN: guanine nucleotide exchange factor VAV2 [K05730]
- Vav1 (101962974): proto-oncogene vav [K05730]
- Vav3 (101977694): guanine nucleotide exchange factor VAV3 isoform X2 [K05730]
- Ticam1 (101976650): TIR domain-containing adapter molecule 1 [K05842]
- Lyn (101967940): tyrosine-protein kinase Lyn isoform X1 [K05854; EC 2.7.10.2]
- Plcb1 (101954421): 1-phosphatidylinositol 4,5-bisphosphate phosphodiesterase beta-1 isoform X1 [K05858; EC 3.1.4.11]
- Plcb2 (101958232): 1-phosphatidylinositol 4,5-bisphosphate phosphodiesterase beta-2 isoform X1 [K05858; EC 3.1.4.11]
- Plcb3 (101961077): 1-phosphatidylinositol 4,5-bisphosphate phosphodiesterase beta-3 isoform X1 [K05858; EC 3.1.4.11]
- Plcb4 (101978560): 1-phosphatidylinositol 4,5-bisphosphate phosphodiesterase beta-4 [K05858; EC 3.1.4.11]
- Cd36 (101961032): platelet glycoprotein 4 [K06259]
- Ppp3r1 (101960354): calcineurin subunit B type 1 isoform X2 [K06268]
- Ppp3r2 (101977831): calcineurin subunit B type 2 [K06268]
- Pdpk1 (101962346): 3-phosphoinositide-dependent protein kinase 1 isoform X5 [K06276; EC 2.7.11.1]
- Icam1 (101962037): intercellular adhesion molecule 1 isoform X2 [K06490]
- Sele (101970310): LOW QUALITY PROTEIN: E-selectin [K06494]
- Selp (101970607): selectin, platelet [K06496]
- Vcam1 (101969354): vascular cell adhesion protein 1 [K06527]
- Ikbkb (101957398): inhibitor of nuclear factor kappa-B kinase subunit beta isoform X1 [K07209; EC 2.7.11.10]
- Ikbkg (101955264): NF-kappa-B essential modulator isoform X5 [K07210]
- Ikbke (101966912): inhibitor of nuclear factor kappa-B kinase subunit epsilon [K07211; EC 2.7.11.10]
- Cyp1a1 (101969148): cytochrome P450 family 1 subfamily A1 [K07408; EC 1.14.14.1]
- Cyp2j2 (101954639): cytochrome P450 family 2 subfamily J [K07418; EC 1.14.14.1, 1.14.14.73, 1.14.14.74, 1.14.14.75]
- 101978105: cytochrome P450 family 2 subfamily J [K07418; EC 1.14.14.1, 1.14.14.73, 1.14.14.74, 1.14.14.75]
- Kras (101964114): GTPase KRas isoform X1 [K07827]
- Nras (101975906): GTPase NRas [K07828]
- 101962074: Ras-related protein Rap-1B [K07836]
- Rap1b (101969595): ras-related protein Rap-1b [K07836]
- Nox1 (101964480): NADPH oxidase 1 [K08008]
- Cyba (101967032): cytochrome b-245, alpha polypeptide [K08009]
- Ncf2 (101966091): neutrophil cytosol factor 2 [K08010]
- Ncf1 (101973444): neutrophil cytosol factor 1 [K08011]
- Ncf4 (101970036): neutrophil cytosol factor 4 [K08012]
- Rxra (101967128): retinoic acid receptor RXR-alpha isoform X1 [K08524]
- Rxrb (101957579): retinoic acid receptor RXR-beta isoform X1 [K08525]
- Rxrg (101957499): retinoic acid receptor RXR-gamma isoform X2 [K08526]
- Pparg (101976929): peroxisome proliferator-activated receptor gamma isoform X1 [K08530]
- 101955750: cytochrome c [K08738]
- 101956388: cytochrome c [K08738]
- 101957481: cytochrome c [K08738]
- 101972402: cytochrome c [K08738]
- 101973277: cytochrome c [K08738]
- 101974249: cytochrome c [K08738]
- 101976326: cytochrome c [K08738]
- 101978532: cytochrome c [K08738]
- 106144614: cytochrome c [K08738]
- Apoa1 (101975323): apolipoprotein A-I [K08757]
- Apoa4 (101974765): apolipoprotein A-IV [K08760]
- Olr1 (101955656): oxidised low-density lipoprotein receptor 1 [K08763]
- Ern1 (101969299): (RefSeq) serine/threonine-protein kinase/endoribonuclease IRE1 [K08852; EC 2.7.11.1, 3.1.26.-]
- Eif2ak3 (101976950): (RefSeq) eukaryotic translation initiation factor 2-alpha kinase 3 isoform X1 [K08860; EC 2.7.11.1]
- Xbp1 (101972507): X box-binding protein 1 [K09027]
- Pou2f1 (101954603): POU domain transcription factor, class 2 [K09364]
- Pou2f2 (101956120): POU domain transcription factor, class 2 [K09364]
- Pou2f3 (101973533): POU domain transcription factor, class 2 [K09364]
- Irf7 (101968885): interferon regulatory factor 7 [K09447]
- Hsp90b1 (101967745): endoplasmin [K09487]
- Hspa4 (101968948): heat shock 70 kDa protein 4 isoform X1 [K09489]
- Hspa5 (101974907): endoplasmic reticulum chaperone BiP [K09490; EC 5.6.1.10]
- Cxcl8 (101964975): interleukin 8 [K10030]
- 120892254: interleukin 8 [K10030]
- Tlr2 (101969128): toll-like receptor 2 [K10159]
- Tlr4 (101955169): toll-like receptor 4 isoform X1 [K10160]
- Tlr6 (101955843): toll-like receptor 6 [K10169]
- Mib1 (101961355): E3 ubiquitin-protein ligase mind-bomb [K10645; EC 2.3.2.27]
- Mib2 (101975457): E3 ubiquitin-protein ligase mind-bomb [K10645; EC 2.3.2.27]
- Ero1a (101970117): ERO1-like protein alpha [K10950; EC 1.8.4.-]
- Arhgef1 (101958437): Rho guanine nucleotide exchange factor 1 [K12330]
- Ldlr (101956982): low-density lipoprotein receptor isoform X1 [K12473]
- Ccl5 (101965805): C-C motif chemokine 5 [K12499]
- Tank (101958331): TRAF family member-associated NF-kappa-B activator [K12650]
- Pycard (101964101): apoptosis-associated speck-like protein containing a CARD [K12799]
- Nlrp3 (101961215): NACHT, LRR and PYD domains-containing protein 3 [K12800]
- Nos3 (101976548): nitric oxide synthase, endothelial [K13242; EC 1.14.13.39]
- Apob (101954430): apolipoprotein B [K14462]
- 101969207: C-C motif chemokine 2 [K14624]
- Nfatc2 (101976824): nuclear factor of activated T-cells, cytoplasmic 2 [K17332]
- Nfatc3 (101965203): nuclear factor of activated T-cells, cytoplasmic 3 isoform X1 [K17333]
- Rock2 (101972773): rho-associated protein kinase 2 isoform X2 [K17388; EC 2.7.11.39]
- Ager (101972046): receptor for advanced glycosylation end products [K19722]
- Vldlr (101958286): very low-density lipoprotein receptor [K20053]
- Cybb (101966992): NADPH oxidase 2 [K21421; EC 1.-.-.-]
- Hspa2 (101976149): heat shock 70kDa protein 2 [K26598]
